ecYeastGEM (ecModels, model): Biosynthesis of secondary metabolites (part 8 of 8)
Organism: Saccharomyces cerevisiae S288C
1164 reactions and 294 genes.

1013. TAG lipase (1-18:1, 2-18:1, 3-18:0), lipid particle (No3) (r_3294No3)
   2.2584e-05 prot_P40308 [cytoplasm] + pmet_r_3294 [lipid particle] → H+ [lipid particle] + stearate [lipid particle] + diglyceride (1-18:1, 2-18:1) [lipid particle]
   Genes: TGL3

1014. TAG lipase (1-18:1, 2-18:1, 3-18:0), lipid particle (No4) (r_3294No4)
   2.2584e-05 prot_Q12043 [cytoplasm] + pmet_r_3294 [lipid particle] → H+ [lipid particle] + stearate [lipid particle] + diglyceride (1-18:1, 2-18:1) [lipid particle]
   Genes: TGL5

1015. TAG lipase (1-18:1, 2-18:1, 3-18:1), lipid particle (arm) (arm_r_3295)
   triglyceride (1-18:1, 2-18:1, 3-18:1) + H2O → pmet_r_3295  (lipid particle)
   Genes: LDH1 or TGL4 or TGL3 or TGL5

1016. TAG lipase (1-18:1, 2-18:1, 3-18:1), lipid particle (No1) (r_3295No1)
   2.2584e-05 prot_P38139 [cytoplasm] + pmet_r_3295 [lipid particle] → H+ [lipid particle] + oleate [lipid particle] + diglyceride (1-18:1, 2-18:1) [lipid particle]
   Genes: LDH1

1017. TAG lipase (1-18:1, 2-18:1, 3-18:1), lipid particle (No2) (r_3295No2)
   2.2584e-05 prot_P36165 [cytoplasm] + pmet_r_3295 [lipid particle] → H+ [lipid particle] + oleate [lipid particle] + diglyceride (1-18:1, 2-18:1) [lipid particle]
   Genes: TGL4

1018. TAG lipase (1-18:1, 2-18:1, 3-18:1), lipid particle (No3) (r_3295No3)
   2.2584e-05 prot_P40308 [cytoplasm] + pmet_r_3295 [lipid particle] → H+ [lipid particle] + oleate [lipid particle] + diglyceride (1-18:1, 2-18:1) [lipid particle]
   Genes: TGL3

1019. TAG lipase (1-18:1, 2-18:1, 3-18:1), lipid particle (No4) (r_3295No4)
   2.2584e-05 prot_Q12043 [cytoplasm] + pmet_r_3295 [lipid particle] → H+ [lipid particle] + oleate [lipid particle] + diglyceride (1-18:1, 2-18:1) [lipid particle]
   Genes: TGL5

1020. PC phospholipase A2 (1-16:0, 2-16:1), lipid particle (No1) (r_3316No1)
   H2O [lipid particle] + phosphatidylcholine (1-16:0, 2-16:1) [lipid particle] + 2.2584e-05 prot_P36165 [cytoplasm] → H+ [lipid particle] + palmitoleate [lipid particle] + 1-acylglycerophosphocholine (16:0) [lipid particle]
   Genes: TGL4

1021. PC phospholipase A2 (1-16:1, 2-16:1), lipid particle (No1) (r_3317No1)
   H2O [lipid particle] + phosphatidylcholine (1-16:1, 2-16:1) [lipid particle] + 2.2584e-05 prot_P36165 [cytoplasm] → H+ [lipid particle] + palmitoleate [lipid particle] + 1-acylglycerophosphocholine (16:1) [lipid particle]
   Genes: TGL4

1022. PC phospholipase A2 (1-18:0, 2-16:1), lipid particle (No1) (r_3318No1)
   H2O [lipid particle] + phosphatidylcholine (1-18:0, 2-16:1) [lipid particle] + 2.2584e-05 prot_P36165 [cytoplasm] → H+ [lipid particle] + palmitoleate [lipid particle] + 1-acylglycerophosphocholine (18:0) [lipid particle]
   Genes: TGL4

1023. PC phospholipase A2 (1-18:1, 2-16:1), lipid particle (No1) (r_3319No1)
   H2O [lipid particle] + phosphatidylcholine (1-18:1, 2-16:1) [lipid particle] + 2.2584e-05 prot_P36165 [cytoplasm] → H+ [lipid particle] + palmitoleate [lipid particle] + 1-acylglycerophosphocholine (18:1) [lipid particle]
   Genes: TGL4

1024. PC phospholipase A2 (1-16:0, 2-18:1), lipid particle (No1) (r_3320No1)
   H2O [lipid particle] + phosphatidylcholine (1-16:0, 2-18:1) [lipid particle] + 2.2584e-05 prot_P36165 [cytoplasm] → H+ [lipid particle] + oleate [lipid particle] + 1-acylglycerophosphocholine (16:0) [lipid particle]
   Genes: TGL4

1025. PC phospholipase A2 (1-16:1, 2-18:1), lipid particle (No1) (r_3321No1)
   H2O [lipid particle] + phosphatidylcholine (1-16:1, 2-18:1) [lipid particle] + 2.2584e-05 prot_P36165 [cytoplasm] → H+ [lipid particle] + oleate [lipid particle] + 1-acylglycerophosphocholine (16:1) [lipid particle]
   Genes: TGL4

1026. PC phospholipase A2 (1-18:0, 2-18:1), lipid particle (No1) (r_3322No1)
   H2O [lipid particle] + phosphatidylcholine (1-18:0, 2-18:1) [lipid particle] + 2.2584e-05 prot_P36165 [cytoplasm] → H+ [lipid particle] + oleate [lipid particle] + 1-acylglycerophosphocholine (18:0) [lipid particle]
   Genes: TGL4

1027. PC phospholipase A2 (1-18:1, 2-18:1), lipid particle (No1) (r_3323No1)
   H2O [lipid particle] + phosphatidylcholine (1-18:1, 2-18:1) [lipid particle] + 2.2584e-05 prot_P36165 [cytoplasm] → H+ [lipid particle] + oleate [lipid particle] + 1-acylglycerophosphocholine (18:1) [lipid particle]
   Genes: TGL4

1028. PE phospholipase A2 (1-16:0, 2-16:1), lipid particle (No1) (r_3324No1)
   H2O [lipid particle] + phosphatidylethanolamine (1-16:0, 2-16:1) [lipid particle] + 2.2584e-05 prot_P36165 [cytoplasm] → H+ [lipid particle] + palmitoleate [lipid particle] + 1-acylglycerophosphoethanolamine (16:0) [lipid particle]
   Genes: TGL4

1029. PE phospholipase A2 (1-16:1, 2-16:1), lipid particle (No1) (r_3325No1)
   H2O [lipid particle] + phosphatidylethanolamine (1-16:1, 2-16:1) [lipid particle] + 2.2584e-05 prot_P36165 [cytoplasm] → H+ [lipid particle] + palmitoleate [lipid particle] + 1-acylglycerophosphoethanolamine (16:1) [lipid particle]
   Genes: TGL4

1030. PE phospholipase A2 (1-18:0, 2-16:1), lipid particle (No1) (r_3326No1)
   H2O [lipid particle] + phosphatidylethanolamine (1-18:0, 2-16:1) [lipid particle] + 2.2584e-05 prot_P36165 [cytoplasm] → H+ [lipid particle] + palmitoleate [lipid particle] + 1-acylglycerophosphoethanolamine (18:0) [lipid particle]
   Genes: TGL4

1031. PE phospholipase A2 (1-18:1, 2-16:1), lipid particle (No1) (r_3327No1)
   H2O [lipid particle] + phosphatidylethanolamine (1-18:1, 2-16:1) [lipid particle] + 2.2584e-05 prot_P36165 [cytoplasm] → H+ [lipid particle] + palmitoleate [lipid particle] + 1-acylglycerophosphoethanolamine (18:1) [lipid particle]
   Genes: TGL4

1032. PE phospholipase A2 (1-16:0, 2-18:1), lipid particle (No1) (r_3328No1)
   H2O [lipid particle] + phosphatidylethanolamine (1-16:0, 2-18:1) [lipid particle] + 2.2584e-05 prot_P36165 [cytoplasm] → H+ [lipid particle] + oleate [lipid particle] + 1-acylglycerophosphoethanolamine (16:0) [lipid particle]
   Genes: TGL4

1033. PE phospholipase A2 (1-16:1, 2-18:1), lipid particle (No1) (r_3329No1)
   H2O [lipid particle] + phosphatidylethanolamine (1-16:1, 2-18:1) [lipid particle] + 2.2584e-05 prot_P36165 [cytoplasm] → H+ [lipid particle] + oleate [lipid particle] + 1-acylglycerophosphoethanolamine (16:1) [lipid particle]
   Genes: TGL4

1034. PE phospholipase A2 (1-18:0, 2-18:1), lipid particle (No1) (r_3330No1)
   H2O [lipid particle] + phosphatidylethanolamine (1-18:0, 2-18:1) [lipid particle] + 2.2584e-05 prot_P36165 [cytoplasm] → H+ [lipid particle] + oleate [lipid particle] + 1-acylglycerophosphoethanolamine (18:0) [lipid particle]
   Genes: TGL4

1035. PE phospholipase A2 (1-18:1, 2-18:1), lipid particle (No1) (r_3331No1)
   H2O [lipid particle] + phosphatidylethanolamine (1-18:1, 2-18:1) [lipid particle] + 2.2584e-05 prot_P36165 [cytoplasm] → H+ [lipid particle] + oleate [lipid particle] + 1-acylglycerophosphoethanolamine (18:1) [lipid particle]
   Genes: TGL4

1036. aldehyde dehydrogenase (1-propanol, NAD) (arm) (arm_r_4653)
   H+ + NADH + propanal → pmet_r_4653  (mitochondrion)
   Genes: ADH4 or ADH3

1037. aldehyde dehydrogenase (1-propanol, NAD) (No1) (r_4653No1)
   3.0864e-07 prot_P10127 [cytoplasm] + pmet_r_4653 [mitochondrion] → NAD [mitochondrion] + propanol [mitochondrion]
   Genes: ADH4

1038. aldehyde dehydrogenase (1-propanol, NAD) (No2) (r_4653No2)
   0.00038052 prot_P07246 [cytoplasm] + pmet_r_4653 [mitochondrion] → NAD [mitochondrion] + propanol [mitochondrion]
   Genes: ADH3

1039. aldehyde dehydrogenase (methionol, NAD) (arm) (arm_r_4661)
   H+ + NADH + methional → pmet_r_4661  (cytoplasm)
   Genes: ADH5 or SFA1 or ADH1

1040. aldehyde dehydrogenase (methionol, NAD) (No1) (r_4661No1)
   3.1281e-05 prot_P38113 + pmet_r_4661 → NAD + methionol  (cytoplasm)
   Genes: ADH5

1041. aldehyde dehydrogenase (methionol, NAD) (No2) (r_4661No2)
   8.0515e-06 prot_P32771 + pmet_r_4661 → NAD + methionol  (cytoplasm)
   Genes: SFA1

1042. aldehyde dehydrogenase (methionol, NAD) (No3) (r_4661No3)
   3.0864e-07 prot_P00330 + pmet_r_4661 → NAD + methionol  (cytoplasm)
   Genes: ADH1

1043. aldehyde dehydrogenase (methionol, NAD) (arm) (arm_r_4662)
   H+ + NADH + methional → pmet_r_4662  (mitochondrion)
   Genes: ADH4 or ADH3

1044. aldehyde dehydrogenase (methionol, NAD) (No1) (r_4662No1)
   3.0864e-07 prot_P10127 [cytoplasm] + pmet_r_4662 [mitochondrion] → NAD [mitochondrion] + methionol [mitochondrion]
   Genes: ADH4

1045. aldehyde dehydrogenase (methionol, NAD) (No2) (r_4662No2)
   3.1281e-05 prot_P07246 [cytoplasm] + pmet_r_4662 [mitochondrion] → NAD [mitochondrion] + methionol [mitochondrion]
   Genes: ADH3

1046. aldehyde dehydrogenase (methionol, NADP) (arm) (arm_r_4663)
   H+ + NADPH + methional → pmet_r_4663  (cytoplasm)
   Genes: ADH7 or YPR1 or ADH6

1047. aldehyde dehydrogenase (methionol, NADP) (No1) (r_4663No1)
   4.2735e-05 prot_P25377 + pmet_r_4663 → NADP(+) + methionol  (cytoplasm)
   Genes: ADH7

1048. aldehyde dehydrogenase (methionol, NADP) (No2) (r_4663No2)
   2.3641e-06 prot_Q12458 + pmet_r_4663 → NADP(+) + methionol  (cytoplasm)
   Genes: YPR1

1049. aldehyde dehydrogenase (methionol, NADP) (No3) (r_4663No3)
   3.0864e-07 prot_Q04894 + pmet_r_4663 → NADP(+) + methionol  (cytoplasm)
   Genes: ADH6

1050. aldehyde dehydrogenase (tyrosol, NAD) (arm) (arm_r_4670)
   H+ + NADH + (4-hydroxyphenyl)acetaldehyde → pmet_r_4670  (cytoplasm)
   Genes: ADH5 or SFA1 or ADH1

1051. aldehyde dehydrogenase (tyrosol, NAD) (No1) (r_4670No1)
   3.1281e-05 prot_P38113 + pmet_r_4670 → NAD + tyrosol  (cytoplasm)
   Genes: ADH5

1052. aldehyde dehydrogenase (tyrosol, NAD) (No2) (r_4670No2)
   8.0515e-06 prot_P32771 + pmet_r_4670 → NAD + tyrosol  (cytoplasm)
   Genes: SFA1

1053. aldehyde dehydrogenase (tyrosol, NAD) (No3) (r_4670No3)
   3.0864e-07 prot_P00330 + pmet_r_4670 → NAD + tyrosol  (cytoplasm)
   Genes: ADH1

1054. aldehyde dehydrogenase (tyrosol, NAD) (arm) (arm_r_4671)
   H+ + NADH + (4-hydroxyphenyl)acetaldehyde → pmet_r_4671  (mitochondrion)
   Genes: ADH4 or ADH3

1055. aldehyde dehydrogenase (tyrosol, NAD) (No1) (r_4671No1)
   3.0864e-07 prot_P10127 [cytoplasm] + pmet_r_4671 [mitochondrion] → NAD [mitochondrion] + tyrosol [mitochondrion]
   Genes: ADH4

1056. aldehyde dehydrogenase (tyrosol, NAD) (No2) (r_4671No2)
   3.1281e-05 prot_P07246 [cytoplasm] + pmet_r_4671 [mitochondrion] → NAD [mitochondrion] + tyrosol [mitochondrion]
   Genes: ADH3

1057. aldehyde dehydrogenase (tyrosol, NADP) (arm) (arm_r_4672)
   H+ + NADPH + (4-hydroxyphenyl)acetaldehyde → pmet_r_4672  (cytoplasm)
   Genes: ADH7 or YPR1 or ADH6

1058. aldehyde dehydrogenase (tyrosol, NADP) (No1) (r_4672No1)
   4.2735e-05 prot_P25377 + pmet_r_4672 → NADP(+) + tyrosol  (cytoplasm)
   Genes: ADH7

1059. aldehyde dehydrogenase (tyrosol, NADP) (No2) (r_4672No2)
   2.3641e-06 prot_Q12458 + pmet_r_4672 → NADP(+) + tyrosol  (cytoplasm)
   Genes: YPR1

1060. aldehyde dehydrogenase (tyrosol, NADP) (No3) (r_4672No3)
   3.0864e-07 prot_Q04894 + pmet_r_4672 → NADP(+) + tyrosol  (cytoplasm)
   Genes: ADH6

1061. adenylate kinase (GTP) (reversible) (No1) (r_0150_REVNo1)
   ADP [mitochondrion] + GDP [mitochondrion] + 2.3742e-06 prot_P26364 [cytoplasm] → AMP [mitochondrion] + GTP [mitochondrion]
   Genes: ADK2

1062. cis-prenyltransferase step 01 (arm) (arm_r_0281)
   farnesyl diphosphate + isopentenyl diphosphate → pmet_r_0281  (lipid particle)
   Genes: RER2 or SRT1

1063. cis-prenyltransferase step 01 (No1) (r_0281No1)
   pmet_r_0281 [lipid particle] + 8.4175e-05 prot_P35196 [cytoplasm] → diphosphate [lipid particle] + geranylgeranyl diphosphate [lipid particle]
   Genes: RER2

1064. cis-prenyltransferase step 02 (arm) (arm_r_0282)
   geranylgeranyl diphosphate + isopentenyl diphosphate → pmet_r_0282  (lipid particle)
   Genes: RER2 or SRT1

1065. cis-prenyltransferase step 02 (No1) (r_0282No1)
   0.00081699 prot_P35196 [cytoplasm] + pmet_r_0282 [lipid particle] → diphosphate [lipid particle] + pentaprenyl diphosphate [lipid particle]
   Genes: RER2

1066. cis-prenyltransferase step 03 (arm) (arm_r_0283)
   isopentenyl diphosphate + pentaprenyl diphosphate → pmet_r_0283  (lipid particle)
   Genes: RER2 or SRT1

1067. cis-prenyltransferase step 03 (No1) (r_0283No1)
   0.0075075 prot_P35196 [cytoplasm] + pmet_r_0283 [lipid particle] → diphosphate [lipid particle] + hexaprenyl diphosphate [lipid particle]
   Genes: RER2

1068. cis-prenyltransferase step 04 (arm) (arm_r_0284)
   hexaprenyl diphosphate + isopentenyl diphosphate → pmet_r_0284  (lipid particle)
   Genes: RER2 or SRT1

1069. cis-prenyltransferase step 04 (No1) (r_0284No1)
   0.0075075 prot_P35196 [cytoplasm] + pmet_r_0284 [lipid particle] → diphosphate [lipid particle] + heptaprenyl diphosphate [lipid particle]
   Genes: RER2

1070. cis-prenyltransferase step 05 (arm) (arm_r_0285)
   heptaprenyl diphosphate + isopentenyl diphosphate → pmet_r_0285  (lipid particle)
   Genes: RER2 or SRT1

1071. cis-prenyltransferase step 05 (No1) (r_0285No1)
   0.0075075 prot_P35196 [cytoplasm] + pmet_r_0285 [lipid particle] → diphosphate [lipid particle] + octaprenyl diphosphate [lipid particle]
   Genes: RER2

1072. cis-prenyltransferase step 06 (arm) (arm_r_0286)
   isopentenyl diphosphate + octaprenyl diphosphate → pmet_r_0286  (lipid particle)
   Genes: RER2 or SRT1

1073. cis-prenyltransferase step 06 (No1) (r_0286No1)
   0.0075075 prot_P35196 [cytoplasm] + pmet_r_0286 [lipid particle] → diphosphate [lipid particle] + nonaprenyl diphosphate [lipid particle]
   Genes: RER2

1074. cis-prenyltransferase step 07 (arm) (arm_r_0287)
   isopentenyl diphosphate + nonaprenyl diphosphate → pmet_r_0287  (lipid particle)
   Genes: RER2 or SRT1

1075. cis-prenyltransferase step 07 (No1) (r_0287No1)
   0.0075075 prot_P35196 [cytoplasm] + pmet_r_0287 [lipid particle] → decaprenyl diphosphate [lipid particle] + diphosphate [lipid particle]
   Genes: RER2

1076. cis-prenyltransferase step 08 (arm) (arm_r_0288)
   decaprenyl diphosphate + isopentenyl diphosphate → pmet_r_0288  (lipid particle)
   Genes: RER2 or SRT1

1077. cis-prenyltransferase step 08 (No1) (r_0288No1)
   0.0075075 prot_P35196 [cytoplasm] + pmet_r_0288 [lipid particle] → diphosphate [lipid particle] + undecaprenyl diphosphate [lipid particle]
   Genes: RER2

1078. cis-prenyltransferase step 09 (arm) (arm_r_0289)
   isopentenyl diphosphate + undecaprenyl diphosphate → pmet_r_0289  (lipid particle)
   Genes: RER2 or SRT1

1079. cis-prenyltransferase step 09 (No1) (r_0289No1)
   0.0075075 prot_P35196 [cytoplasm] + pmet_r_0289 [lipid particle] → diphosphate [lipid particle] + dodecaprenyl diphosphate [lipid particle]
   Genes: RER2

1080. cis-prenyltransferase step 10 (arm) (arm_r_0290)
   dodecaprenyl diphosphate + isopentenyl diphosphate → pmet_r_0290  (lipid particle)
   Genes: RER2 or SRT1

1081. cis-prenyltransferase step 10 (No1) (r_0290No1)
   0.0075075 prot_P35196 [cytoplasm] + pmet_r_0290 [lipid particle] → diphosphate [lipid particle] + tridecaprenyl diphosphate [lipid particle]
   Genes: RER2

1082. cis-prenyltransferase step 11 (arm) (arm_r_0291)
   isopentenyl diphosphate + tridecaprenyl diphosphate → pmet_r_0291  (lipid particle)
   Genes: RER2 or SRT1

1083. cis-prenyltransferase step 11 (No1) (r_0291No1)
   0.0075075 prot_P35196 [cytoplasm] + pmet_r_0291 [lipid particle] → diphosphate [lipid particle] + tetradecaprenyl diphosphate [lipid particle]
   Genes: RER2

1084. cis-prenyltransferase step 12 (arm) (arm_r_0292)
   isopentenyl diphosphate + tetradecaprenyl diphosphate → pmet_r_0292  (lipid particle)
   Genes: RER2 or SRT1

1085. cis-prenyltransferase step 12 (No1) (r_0292No1)
   0.0075075 prot_P35196 [cytoplasm] + pmet_r_0292 [lipid particle] → diphosphate [lipid particle] + pentadecaprenyl diphosphate [lipid particle]
   Genes: RER2

1086. cis-prenyltransferase step 13 (arm) (arm_r_0293)
   isopentenyl diphosphate + pentadecaprenyl diphosphate → pmet_r_0293  (lipid particle)
   Genes: RER2 or SRT1

1087. cis-prenyltransferase step 13 (No1) (r_0293No1)
   0.0075075 prot_P35196 [cytoplasm] + pmet_r_0293 [lipid particle] → diphosphate [lipid particle] + hexadecaprenyl diphosphate [lipid particle]
   Genes: RER2

1088. cis-prenyltransferase step 14 (arm) (arm_r_0294)
   hexadecaprenyl diphosphate + isopentenyl diphosphate → pmet_r_0294  (lipid particle)
   Genes: RER2 or SRT1

1089. cis-prenyltransferase step 14 (No1) (r_0294No1)
   0.0075075 prot_P35196 [cytoplasm] + pmet_r_0294 [lipid particle] → diphosphate [lipid particle] + heptadecaprenyl diphosphate [lipid particle]
   Genes: RER2

1090. cis-prenyltransferase step 15 (arm) (arm_r_0295)
   heptadecaprenyl diphosphate + isopentenyl diphosphate → pmet_r_0295  (lipid particle)
   Genes: RER2 or SRT1

1091. cis-prenyltransferase step 15 (No1) (r_0295No1)
   0.0075075 prot_P35196 [cytoplasm] + pmet_r_0295 [lipid particle] → diphosphate [lipid particle] + octadecaprenyl diphosphate [lipid particle]
   Genes: RER2

1092. cis-prenyltransferase step 16 (arm) (arm_r_0296)
   isopentenyl diphosphate + octadecaprenyl diphosphate → pmet_r_0296  (lipid particle)
   Genes: RER2 or SRT1

1093. cis-prenyltransferase step 16 (No1) (r_0296No1)
   0.0075075 prot_P35196 [cytoplasm] + pmet_r_0296 [lipid particle] → diphosphate [lipid particle] + nonadecaprenyl diphosphate [lipid particle]
   Genes: RER2

1094. cis-prenyltransferase step 17 (arm) (arm_r_0297)
   isopentenyl diphosphate + nonadecaprenyl diphosphate → pmet_r_0297  (lipid particle)
   Genes: RER2 or SRT1

1095. cis-prenyltransferase step 17 (No1) (r_0297No1)
   0.0075075 prot_P35196 [cytoplasm] + pmet_r_0297 [lipid particle] → diphosphate [lipid particle] + icosaprenyl diphosphate [lipid particle]
   Genes: RER2

1096. cis-prenyltransferase step 18 (arm) (arm_r_0298)
   icosaprenyl diphosphate + isopentenyl diphosphate → pmet_r_0298  (lipid particle)
   Genes: RER2 or SRT1

1097. cis-prenyltransferase step 18 (No1) (r_0298No1)
   0.0075075 prot_P35196 [cytoplasm] + pmet_r_0298 [lipid particle] → diphosphate [lipid particle] + henicosaprenyl diphosphate [lipid particle]
   Genes: RER2

1098. cis-prenyltransferase step 19 (arm) (arm_r_0299)
   henicosaprenyl diphosphate + isopentenyl diphosphate → pmet_r_0299  (lipid particle)
   Genes: RER2 or SRT1

1099. cis-prenyltransferase step 19 (No1) (r_0299No1)
   0.0075075 prot_P35196 [cytoplasm] + pmet_r_0299 [lipid particle] → diphosphate [lipid particle] + docosaprenyl diphosphate [lipid particle]
   Genes: RER2

1100. cis-prenyltransferase step 19 (No2) (r_0299No2)
   0.0075075 prot_Q03175 [cytoplasm] + pmet_r_0299 [lipid particle] → diphosphate [lipid particle] + docosaprenyl diphosphate [lipid particle]
   Genes: SRT1

1101. cis-prenyltransferase step 18 (No2) (r_0298No2)
   0.0075075 prot_Q03175 [cytoplasm] + pmet_r_0298 [lipid particle] → diphosphate [lipid particle] + henicosaprenyl diphosphate [lipid particle]
   Genes: SRT1

1102. cis-prenyltransferase step 17 (No2) (r_0297No2)
   0.0075075 prot_Q03175 [cytoplasm] + pmet_r_0297 [lipid particle] → diphosphate [lipid particle] + icosaprenyl diphosphate [lipid particle]
   Genes: SRT1

1103. cis-prenyltransferase step 16 (No2) (r_0296No2)
   0.0075075 prot_Q03175 [cytoplasm] + pmet_r_0296 [lipid particle] → diphosphate [lipid particle] + nonadecaprenyl diphosphate [lipid particle]
   Genes: SRT1

1104. cis-prenyltransferase step 15 (reversible) (arm) (arm_r_0295_REV)
   diphosphate + octadecaprenyl diphosphate → pmet_r_0295_REV  (lipid particle)
   Genes: RER2 or SRT1

1105. cis-prenyltransferase step 15 (reversible) (No1) (r_0295_REVNo1)
   8.4175e-05 prot_P35196 [cytoplasm] + pmet_r_0295_REV [lipid particle] → heptadecaprenyl diphosphate [lipid particle] + isopentenyl diphosphate [lipid particle]
   Genes: RER2

1106. cis-prenyltransferase step 14 (reversible) (arm) (arm_r_0294_REV)
   diphosphate + heptadecaprenyl diphosphate → pmet_r_0294_REV  (lipid particle)
   Genes: RER2 or SRT1

1107. cis-prenyltransferase step 14 (reversible) (No1) (r_0294_REVNo1)
   8.4175e-05 prot_P35196 [cytoplasm] + pmet_r_0294_REV [lipid particle] → hexadecaprenyl diphosphate [lipid particle] + isopentenyl diphosphate [lipid particle]
   Genes: RER2

1108. cis-prenyltransferase step 14 (reversible) (No2) (r_0294_REVNo2)
   8.4175e-05 prot_Q03175 [cytoplasm] + pmet_r_0294_REV [lipid particle] → hexadecaprenyl diphosphate [lipid particle] + isopentenyl diphosphate [lipid particle]
   Genes: SRT1

1109. cis-prenyltransferase step 15 (reversible) (No2) (r_0295_REVNo2)
   8.4175e-05 prot_Q03175 [cytoplasm] + pmet_r_0295_REV [lipid particle] → heptadecaprenyl diphosphate [lipid particle] + isopentenyl diphosphate [lipid particle]
   Genes: SRT1

1110. cis-prenyltransferase step 15 (No2) (r_0295No2)
   0.0075075 prot_Q03175 [cytoplasm] + pmet_r_0295 [lipid particle] → diphosphate [lipid particle] + octadecaprenyl diphosphate [lipid particle]
   Genes: SRT1

1111. cis-prenyltransferase step 14 (No2) (r_0294No2)
   0.0075075 prot_Q03175 [cytoplasm] + pmet_r_0294 [lipid particle] → diphosphate [lipid particle] + heptadecaprenyl diphosphate [lipid particle]
   Genes: SRT1

1112. cis-prenyltransferase step 13 (No2) (r_0293No2)
   0.0075075 prot_Q03175 [cytoplasm] + pmet_r_0293 [lipid particle] → diphosphate [lipid particle] + hexadecaprenyl diphosphate [lipid particle]
   Genes: SRT1

1113. cis-prenyltransferase step 12 (No2) (r_0292No2)
   0.0075075 prot_Q03175 [cytoplasm] + pmet_r_0292 [lipid particle] → diphosphate [lipid particle] + pentadecaprenyl diphosphate [lipid particle]
   Genes: SRT1

1114. cis-prenyltransferase step 11 (No2) (r_0291No2)
   0.0075075 prot_Q03175 [cytoplasm] + pmet_r_0291 [lipid particle] → diphosphate [lipid particle] + tetradecaprenyl diphosphate [lipid particle]
   Genes: SRT1

1115. cis-prenyltransferase step 10 (No2) (r_0290No2)
   0.0075075 prot_Q03175 [cytoplasm] + pmet_r_0290 [lipid particle] → diphosphate [lipid particle] + tridecaprenyl diphosphate [lipid particle]
   Genes: SRT1

1116. cis-prenyltransferase step 09 (No2) (r_0289No2)
   0.0075075 prot_Q03175 [cytoplasm] + pmet_r_0289 [lipid particle] → diphosphate [lipid particle] + dodecaprenyl diphosphate [lipid particle]
   Genes: SRT1

1117. cis-prenyltransferase step 08 (No2) (r_0288No2)
   0.0075075 prot_Q03175 [cytoplasm] + pmet_r_0288 [lipid particle] → diphosphate [lipid particle] + undecaprenyl diphosphate [lipid particle]
   Genes: SRT1

1118. cis-prenyltransferase step 07 (No2) (r_0287No2)
   0.0075075 prot_Q03175 [cytoplasm] + pmet_r_0287 [lipid particle] → decaprenyl diphosphate [lipid particle] + diphosphate [lipid particle]
   Genes: SRT1

1119. cis-prenyltransferase step 06 (No2) (r_0286No2)
   0.0075075 prot_Q03175 [cytoplasm] + pmet_r_0286 [lipid particle] → diphosphate [lipid particle] + nonaprenyl diphosphate [lipid particle]
   Genes: SRT1

1120. cis-prenyltransferase step 05 (No2) (r_0285No2)
   0.0075075 prot_Q03175 [cytoplasm] + pmet_r_0285 [lipid particle] → diphosphate [lipid particle] + octaprenyl diphosphate [lipid particle]
   Genes: SRT1

1121. cis-prenyltransferase step 04 (No2) (r_0284No2)
   0.0075075 prot_Q03175 [cytoplasm] + pmet_r_0284 [lipid particle] → diphosphate [lipid particle] + heptaprenyl diphosphate [lipid particle]
   Genes: SRT1

1122. cis-prenyltransferase step 03 (No2) (r_0283No2)
   0.0075075 prot_Q03175 [cytoplasm] + pmet_r_0283 [lipid particle] → diphosphate [lipid particle] + hexaprenyl diphosphate [lipid particle]
   Genes: SRT1

1123. cis-prenyltransferase step 02 (No2) (r_0282No2)
   0.00081699 prot_Q03175 [cytoplasm] + pmet_r_0282 [lipid particle] → diphosphate [lipid particle] + pentaprenyl diphosphate [lipid particle]
   Genes: SRT1

1124. cis-prenyltransferase step 01 (No2) (r_0281No2)
   pmet_r_0281 [lipid particle] + 8.4175e-05 prot_Q03175 [cytoplasm] → diphosphate [lipid particle] + geranylgeranyl diphosphate [lipid particle]
   Genes: SRT1

1125. glycerol-3-phosphate dehydrogenase (fad) (No1) (r_0490No1)
   FAD [mitochondrion] + glycerol 3-phosphate [mitochondrion] + H+ [mitochondrion] + 8.3417e-06 prot_P32191 [cytoplasm] → dihydroxyacetone phosphate [mitochondrion] + FADH2 [mitochondrion]
   Genes: GUT2

1126. glycerol-3-phosphate dehydrogenase (NAD) (No1) (r_0492No1)
   dihydroxyacetone phosphate [mitochondrion] + H+ [mitochondrion] + NADH [mitochondrion] + 2.4582e-06 prot_P41911 [cytoplasm] → glycerol 3-phosphate [mitochondrion] + NAD [mitochondrion]
   Genes: GPD2

1127. itaconate-CoA ligase (ADP-forming) (No1) (r_0668No1)
   ATP [mitochondrion] + coenzyme A [mitochondrion] + itaconate [mitochondrion] + 4.7241e-06 prot_P53312 [cytoplasm] + 4.7241e-06 prot_P53598 [cytoplasm] → ADP [mitochondrion] + itaconyl-CoA [mitochondrion] + phosphate [mitochondrion]
   Genes: LSC2 and LSC1

1128. itaconate-CoA ligase (ADP-forming) (reversible) (No1) (r_0668_REVNo1)
   ADP [mitochondrion] + itaconyl-CoA [mitochondrion] + phosphate [mitochondrion] + 1.2626e-05 prot_P53312 [cytoplasm] + 1.2626e-05 prot_P53598 [cytoplasm] → ATP [mitochondrion] + coenzyme A [mitochondrion] + itaconate [mitochondrion]
   Genes: LSC2 and LSC1

1129. nucleoside diphosphate kinase (No1) (r_0802No1)
   ATP + dIDP + 1.0522e-06 prot_P36010 → ADP + dITP  (cytoplasm)
   Genes: YNK1

1130. nucleoside diphosphate kinase (reversible) (No1) (r_0802_REVNo1)
   ADP + dITP + 2.0886e-05 prot_P36010 → ATP + dIDP  (cytoplasm)
   Genes: YNK1

1131. nucleoside diphosphate kinase (No1) (r_0803No1)
   ATP + dUDP + 1.0522e-06 prot_P36010 → ADP + dUTP  (cytoplasm)
   Genes: YNK1

1132. nucleoside diphosphate kinase (reversible) (No1) (r_0803_REVNo1)
   ADP + dUTP + 2.0886e-05 prot_P36010 → ATP + dUDP  (cytoplasm)
   Genes: YNK1

1133. guanosine phosphorylase (No1) (r_0950No1)
   guanosine [mitochondrion] + phosphate [mitochondrion] + 4.7081e-06 prot_Q05788 [cytoplasm] → alpha-D-ribose 1-phosphate(2-) [mitochondrion] + guanine [mitochondrion]
   Genes: PNP1

1134. guanosine phosphorylase (reversible) (No1) (r_0950_REVNo1)
   alpha-D-ribose 1-phosphate(2-) [mitochondrion] + guanine [mitochondrion] + 1.7581e-06 prot_Q05788 [cytoplasm] → guanosine [mitochondrion] + phosphate [mitochondrion]
   Genes: PNP1

1135. UDPglucose 4-epimerase (No1) (r_1070No1)
   UDP-D-glucose + 6.8083e-06 prot_P04397 → UDP-D-galactose  (cytoplasm)
   Genes: GAL10

1136. UDPglucose 4-epimerase (reversible) (No1) (r_1070_REVNo1)
   UDP-D-galactose + 6.8083e-06 prot_P04397 → UDP-D-glucose  (cytoplasm)
   Genes: GAL10

1137. CDP-diacylglycerol synthase (1-16:0, 2-16:1), mitochondrial membrane (No1) (r_2440No1)
   phosphatidate (1-16:0, 2-16:1) [mitochondrial membrane] + CTP [mitochondrial membrane] + H+ [mitochondrial membrane] + 3.1141e-05 prot_P38221 [cytoplasm] → diphosphate [mitochondrial membrane] + CDP-diacylglycerol (1-16:0, 2-16:1) [mitochondrial membrane]
   Genes: CDS1

1138. CDP-diacylglycerol synthase (1-16:0, 2-16:1), mitochondrial membrane (reversible) (No1) (r_2440_REVNo1)
   diphosphate [mitochondrial membrane] + CDP-diacylglycerol (1-16:0, 2-16:1) [mitochondrial membrane] + 3.1141e-05 prot_P38221 [cytoplasm] → phosphatidate (1-16:0, 2-16:1) [mitochondrial membrane] + CTP [mitochondrial membrane] + H+ [mitochondrial membrane]
   Genes: CDS1

1139. CDP-diacylglycerol synthase (1-16:1, 2-16:1), mitochondrial membrane (No1) (r_2441No1)
   CTP [mitochondrial membrane] + H+ [mitochondrial membrane] + phosphatidate (1-16:1, 2-16:1) [mitochondrial membrane] + 3.1141e-05 prot_P38221 [cytoplasm] → diphosphate [mitochondrial membrane] + CDP-diacylglycerol (1-16:1, 2-16:1) [mitochondrial membrane]
   Genes: CDS1

1140. CDP-diacylglycerol synthase (1-16:1, 2-16:1), mitochondrial membrane (reversible) (No1) (r_2441_REVNo1)
   diphosphate [mitochondrial membrane] + CDP-diacylglycerol (1-16:1, 2-16:1) [mitochondrial membrane] + 3.1141e-05 prot_P38221 [cytoplasm] → CTP [mitochondrial membrane] + H+ [mitochondrial membrane] + phosphatidate (1-16:1, 2-16:1) [mitochondrial membrane]
   Genes: CDS1

1141. CDP-diacylglycerol synthase (1-18:0, 2-16:1), mitochondrial membrane (No1) (r_2442No1)
   CTP [mitochondrial membrane] + H+ [mitochondrial membrane] + phosphatidate (1-18:0, 2-16:1) [mitochondrial membrane] + 3.1141e-05 prot_P38221 [cytoplasm] → diphosphate [mitochondrial membrane] + CDP-diacylglycerol (1-18:0, 2-16:1) [mitochondrial membrane]
   Genes: CDS1

1142. CDP-diacylglycerol synthase (1-18:0, 2-16:1), mitochondrial membrane (reversible) (No1) (r_2442_REVNo1)
   diphosphate [mitochondrial membrane] + CDP-diacylglycerol (1-18:0, 2-16:1) [mitochondrial membrane] + 3.1141e-05 prot_P38221 [cytoplasm] → CTP [mitochondrial membrane] + H+ [mitochondrial membrane] + phosphatidate (1-18:0, 2-16:1) [mitochondrial membrane]
   Genes: CDS1

1143. CDP-diacylglycerol synthase (1-18:1, 2-16:1), mitochondrial membrane (No1) (r_2443No1)
   CTP [mitochondrial membrane] + H+ [mitochondrial membrane] + phosphatidate (1-18:1, 2-16:1) [mitochondrial membrane] + 3.1141e-05 prot_P38221 [cytoplasm] → diphosphate [mitochondrial membrane] + CDP-diacylglycerol (1-18:1, 2-16:1) [mitochondrial membrane]
   Genes: CDS1

1144. CDP-diacylglycerol synthase (1-18:1, 2-16:1), mitochondrial membrane (reversible) (No1) (r_2443_REVNo1)
   diphosphate [mitochondrial membrane] + CDP-diacylglycerol (1-18:1, 2-16:1) [mitochondrial membrane] + 3.1141e-05 prot_P38221 [cytoplasm] → CTP [mitochondrial membrane] + H+ [mitochondrial membrane] + phosphatidate (1-18:1, 2-16:1) [mitochondrial membrane]
   Genes: CDS1

1145. CDP-diacylglycerol synthase (1-16:0, 2-18:1), mitochondrial membrane (No1) (r_2444No1)
   CTP [mitochondrial membrane] + H+ [mitochondrial membrane] + phosphatidate (1-16:0, 2-18:1) [mitochondrial membrane] + 3.1141e-05 prot_P38221 [cytoplasm] → diphosphate [mitochondrial membrane] + CDP-diacylglycerol (1-16:0, 2-18:1) [mitochondrial membrane]
   Genes: CDS1

1146. CDP-diacylglycerol synthase (1-16:0, 2-18:1), mitochondrial membrane (reversible) (No1) (r_2444_REVNo1)
   diphosphate [mitochondrial membrane] + CDP-diacylglycerol (1-16:0, 2-18:1) [mitochondrial membrane] + 3.1141e-05 prot_P38221 [cytoplasm] → CTP [mitochondrial membrane] + H+ [mitochondrial membrane] + phosphatidate (1-16:0, 2-18:1) [mitochondrial membrane]
   Genes: CDS1

1147. CDP-diacylglycerol synthase (1-16:1, 2-18:1), mitochondrial membrane (No1) (r_2445No1)
   CTP [mitochondrial membrane] + H+ [mitochondrial membrane] + phosphatidate (1-16:1, 2-18:1) [mitochondrial membrane] + 3.1141e-05 prot_P38221 [cytoplasm] → diphosphate [mitochondrial membrane] + CDP-diacylglycerol (1-16:1, 2-18:1) [mitochondrial membrane]
   Genes: CDS1

1148. CDP-diacylglycerol synthase (1-16:1, 2-18:1), mitochondrial membrane (reversible) (No1) (r_2445_REVNo1)
   diphosphate [mitochondrial membrane] + CDP-diacylglycerol (1-16:1, 2-18:1) [mitochondrial membrane] + 3.1141e-05 prot_P38221 [cytoplasm] → CTP [mitochondrial membrane] + H+ [mitochondrial membrane] + phosphatidate (1-16:1, 2-18:1) [mitochondrial membrane]
   Genes: CDS1

1149. aldehyde dehydrogenase (1-propanol, NAD) (arm) (arm_r_4652)
   H+ + NADH + propanal → pmet_r_4652  (cytoplasm)
   Genes: ADH5 or SFA1 or ADH1

1150. aldehyde dehydrogenase (1-propanol, NAD) (No1) (r_4652No1)
   0.00038052 prot_P38113 + pmet_r_4652 → NAD + propanol  (cytoplasm)
   Genes: ADH5

1151. aldehyde dehydrogenase (1-propanol, NAD) (No2) (r_4652No2)
   3.3069e-06 prot_P32771 + pmet_r_4652 → NAD + propanol  (cytoplasm)
   Genes: SFA1

1152. aldehyde dehydrogenase (1-propanol, NAD) (No3) (r_4652No3)
   3.0864e-07 prot_P00330 + pmet_r_4652 → NAD + propanol  (cytoplasm)
   Genes: ADH1

1153. aldehyde dehydrogenase (1-propanol, NADP) (arm) (arm_r_4654)
   H+ + NADPH + propanal → pmet_r_4654  (cytoplasm)
   Genes: ADH7 or YPR1 or ADH6

1154. aldehyde dehydrogenase (1-propanol, NADP) (No1) (r_4654No1)
   4.2735e-05 prot_P25377 + pmet_r_4654 → NADP(+) + propanol  (cytoplasm)
   Genes: ADH7

1155. aldehyde dehydrogenase (1-propanol, NADP) (No2) (r_4654No2)
   2.3641e-06 prot_Q12458 + pmet_r_4654 → NADP(+) + propanol  (cytoplasm)
   Genes: YPR1

1156. aldehyde dehydrogenase (1-propanol, NADP) (No3) (r_4654No3)
   3.0864e-07 prot_Q04894 + pmet_r_4654 → NADP(+) + propanol  (cytoplasm)
   Genes: ADH6

1157. aldehyde dehydrogenase (arm) (arm_r_4678)
   H2O + NAD + propanal → pmet_r_4678  (cytoplasm)
   Genes: ALD2 or ALD3 or ALD4

1158. aldehyde dehydrogenase (No1) (r_4678No1)
   8.7627e-06 prot_P47771 + pmet_r_4678 → H+ + NADH + propionate  (cytoplasm)
   Genes: ALD2

1159. aldehyde dehydrogenase (reversible) (arm) (arm_r_4678_REV)
   H+ + NADH + propionate → pmet_r_4678_REV  (cytoplasm)
   Genes: ALD2 or ALD3 or ALD4

1160. aldehyde dehydrogenase (reversible) (No1) (r_4678_REVNo1)
   8.7627e-06 prot_P47771 + pmet_r_4678_REV → H2O + NAD + propanal  (cytoplasm)
   Genes: ALD2

1161. aldehyde dehydrogenase (reversible) (No2) (r_4678_REVNo2)
   1.1574e-06 prot_P54114 + pmet_r_4678_REV → H2O + NAD + propanal  (cytoplasm)
   Genes: ALD3

1162. aldehyde dehydrogenase (reversible) (No3) (r_4678_REVNo3)
   3.9085e-06 prot_P46367 + pmet_r_4678_REV → H2O + NAD + propanal  (cytoplasm)
   Genes: ALD4

1163. aldehyde dehydrogenase (No2) (r_4678No2)
   1.41e-05 prot_P54114 + pmet_r_4678 → H+ + NADH + propionate  (cytoplasm)
   Genes: ALD3

1164. aldehyde dehydrogenase (No3) (r_4678No3)
   3.9085e-06 prot_P46367 + pmet_r_4678 → H+ + NADH + propionate  (cytoplasm)
   Genes: ALD4